Protoheme biosynthesis in Leptospira bandrabouensis

Class: Porphyrin-containing compound metabolism. Proteins placed by automatic annotation (unreviewed entries).

Sub-pathway: protoheme from protoporphyrin-IX
Step 1 of 1: protoporphyrin ferrochelatase (EC 4.98.1.1); coproporphyrin ferrochelatase (EC 4.99.1.9). Genes: hemH (EHR08_10720, A0A6H3NWG0)
  heme b + 2 H(+) = protoporphyrin IX + Fe(2+) [RHEA:22584]
  Fe-coproporphyrin III + 2 H(+) = coproporphyrin III + Fe(2+) [RHEA:49572]
